Glutathione metabolism in Aulographum hederae CBS 113979

Class: Sulfur metabolism. Proteins placed by automatic annotation (unreviewed entries).

Member: glutathione gamma-glutamate hydrolase (EC 3.4.19.13); gamma-glutamyltransferase (EC 2.3.2.2). Genes: K402DRAFT_329862 (A0A6G1H3V8)
  an S-substituted glutathione + H2O = an S-substituted L-cysteinylglycine + L-glutamate [RHEA:59468]
  glutathione + H2O = L-cysteinylglycine + L-glutamate [RHEA:28807]
  an N-terminal (5-L-glutamyl)-[peptide] + an alpha-amino acid = 5-L-glutamyl amino acid + an N-terminal L-alpha-aminoacyl-[peptide] [RHEA:23904]
